Path2Models BMID000000140783: Drug metabolism - other enzymes
Organism: Cupriavidus taiwanensis LMG 19424
1 reaction and 1 gene.
The model assigns no subsystems; reactions are grouped by the KEGG pathway of their KEGG reaction, so a group may be only a fragment of its pathway. Arrows are two-way because the pipeline did not curate directions.

1. S-Adenosyl-L-methionine:thiopurine S-methyltransferase, EC 2.1.1.67
   H(+) + 6-methylthiopurine + S-adenosyl-L-homocysteine <=> purine-6-thiol + S-adenosyl-L-methionine  (intracellular)
   Genes: MetaCyc_GJNE_390_MONOMER